RNA biosynthesis > transcriptional regulation > transcriptional repression > LEUNIG-SEUSS repressor complex
Erigeron canadensis, MapMan bin assignment (PLAZA 5.0)

Identifier: 15.5.51.6
Parent bin: RNA biosynthesis > transcriptional regulation > transcriptional repression
Child terms with annotated genes: RNA biosynthesis > transcriptional regulation > transcriptional repression > LEUNIG-SEUSS repressor complex > component LUG/LUH (8); RNA biosynthesis > transcriptional regulation > transcriptional repression > LEUNIG-SEUSS repressor complex > adapter component SEU/SLK (5)

RNA biosynthesis > transcriptional regulation > transcriptional repression > LEUNIG-SEUSS repressor complex > component LUG/LUH (8):
ECA248G0289, ECA247G1726, ECA248G2183, ECA234G0331, ECA248G0047, ECA248G0109, ECA246G4130, ECA233G2827

RNA biosynthesis > transcriptional regulation > transcriptional repression > LEUNIG-SEUSS repressor complex > adapter component SEU/SLK (5):
ECA232G0133 ECA247G1079 ECA232G3725 ECA238G4782 ECA233G1946
